Organism: Rouxiella badensis. Proteins placed by automatic annotation (unreviewed entries).

Member: acyl phosphate:glycerol-3-phosphate acyltransferase (EC 2.3.1.275). Genes: plsY (BS640_18450, A0A1X0WB92)
  an acyl phosphate + sn-glycerol 3-phosphate = a 1-acyl-sn-glycero-3-phosphate + phosphate [RHEA:34075]
Member: phosphate acyltransferase (EC 2.3.1.274). Genes: plsX (BS640_09095, A0A1X0WG90)
  a fatty acyl-[ACP] + phosphate = an acyl phosphate + holo-[ACP] [RHEA:42292]

Pathway: phospholipid metabolism (lipid metabolism) in Rouxiella badensis.
